# Phenylalanine, tyrosine and tryptophan biosynthesis - Paucimonas lemoignei
KEGG pathway plg00400
Organism: Paucimonas lemoignei (Prokaryotes > Bacteria > Betaproteobacteria > Paucimonas)
Genes are placed on KEGG's reference pathway by orthology. The organism may not use every step.
Class: Metabolism > Amino acid metabolism

Shikimate pathway, phosphoenolpyruvate + erythrose-4P => chorismate (module M00022, complete in this genome):
Step 1: Phosphoenolpyruvate + D-Erythrose 4-phosphate => 2-Dehydro-3-deoxy-D-arabino-heptonate 7-phosphate. Phosphoenolpyruvate + D-Erythrose 4-phosphate + H2O <=> 2-Dehydro-3-deoxy-D-arabino-heptonate 7-phosphate + Orthophosphate (R01826, EC 2.5.1.54). Catalysed by 3-deoxy-7-phosphoheptulonate synthase: aroF_2 (NCTC10937_02769), aroF_1 (NCTC10937_02255), aroH (NCTC10937_03937).
Step 2: 2-Dehydro-3-deoxy-D-arabino-heptonate 7-phosphate => 3-Dehydroquinate. 2-Dehydro-3-deoxy-D-arabino-heptonate 7-phosphate <=> 3-Dehydroquinate + Orthophosphate (R03083, EC 4.2.3.4). Catalysed by 3-dehydroquinate synthase: aroB (NCTC10937_00610).
Step 3: 3-Dehydroquinate <=> 3-Dehydroshikimate. 3-Dehydroquinate <=> 3-Dehydroshikimate + H2O (R03084, EC 4.2.1.10). Catalysed by 3-dehydroquinate dehydratase II: aroQ1 (NCTC10937_00847), aroQ (NCTC10937_03199).
Step 4: 3-Dehydroshikimate <=> Shikimate. Shikimate + NADP+ <=> 3-Dehydroshikimate + NADPH + H+ (R02413, EC 1.1.1.25). Catalysed by shikimate dehydrogenase: aroE_1 (NCTC10937_00020).
Step 5: Shikimate => Shikimate 3-phosphate. ATP + Shikimate <=> ADP + Shikimate 3-phosphate (R02412, EC 2.7.1.71). Catalysed by shikimate kinase: aroK (NCTC10937_00609).
Step 6: Shikimate 3-phosphate <=> 5-O-(1-Carboxyvinyl)-3-phosphoshikimate. Phosphoenolpyruvate + Shikimate 3-phosphate <=> Orthophosphate + 5-O-(1-Carboxyvinyl)-3-phosphoshikimate (R03460, EC 2.5.1.19). Catalysed by 3-phosphoshikimate 1-carboxyvinyltransferase: aroA_2 (NCTC10937_04654); cyclohexadieny/prephenate dehydrogenase / 3-phosphoshikimate 1-carboxyvinyltransferase: aroA_1 (NCTC10937_03983).
Step 7: 5-O-(1-Carboxyvinyl)-3-phosphoshikimate => Chorismate. 5-O-(1-Carboxyvinyl)-3-phosphoshikimate <=> Chorismate + Orthophosphate (R01714, EC 4.2.3.5). Catalysed by chorismate synthase: aroC (NCTC10937_01835).

Tryptophan biosynthesis, chorismate => tryptophan (module M00023, complete in this genome):
Step 1: Chorismate => Anthranilate. Chorismate + Ammonia <=> Anthranilate + Pyruvate + H2O (R00985, EC 4.1.3.27). Catalysed by anthranilate synthase component I: trpE (NCTC10937_04922); anthranilate synthase component II: trpG (NCTC10937_04912). Alternatively: Chorismate + L-Glutamine <=> Anthranilate + Pyruvate + L-Glutamate (R00986, EC 4.1.3.27). Catalysed by anthranilate synthase component I: trpE; anthranilate synthase component II: trpG.
Step 2: Anthranilate <=> N-(5-Phospho-D-ribosyl)anthranilate. N-(5-Phospho-D-ribosyl)anthranilate + Diphosphate <=> Anthranilate + 5-Phospho-alpha-D-ribose 1-diphosphate (R01073, EC 2.4.2.18). Catalysed by anthranilate phosphoribosyltransferase: trpD (NCTC10937_04911).
Step 3: N-(5-Phospho-D-ribosyl)anthranilate <=> 1-(2-Carboxyphenylamino)-1-deoxy-D-ribulose 5-phosphate (R03509, EC 5.3.1.24). Catalysed by phosphoribosylanthranilate isomerase: trpF (NCTC10937_01725).
Step 4: 1-(2-Carboxyphenylamino)-1-deoxy-D-ribulose 5-phosphate <=> Indoleglycerol phosphate. 1-(2-Carboxyphenylamino)-1-deoxy-D-ribulose 5-phosphate <=> Indoleglycerol phosphate + CO2 + H2O (R03508, EC 4.1.1.48). Catalysed by indole-3-glycerol phosphate synthase: trpC (NCTC10937_04910).
Step 5: Indoleglycerol phosphate <=> L-Tryptophan. L-Serine + Indoleglycerol phosphate <=> L-Tryptophan + D-Glyceraldehyde 3-phosphate + H2O (R02722, EC 4.2.1.20). Catalysed by tryptophan synthase alpha chain: trpA (NCTC10937_00026); tryptophan synthase beta chain: trpB (NCTC10937_00027).

Phenylalanine biosynthesis, chorismate => phenylpyruvate => phenylalanine (module M00024, complete in this genome):
Step 1: Chorismate <=> Prephenate (R01715, EC 5.4.99.5). Catalysed by chorismate mutase: NCTC10937_04988; chorismate mutase / prephenate dehydratase: pheA (NCTC10937_03985).
Step 2: Prephenate => Phenylpyruvate. Prephenate <=> Phenylpyruvate + H2O + CO2 (R01373, EC 4.2.1.51, 4.2.1.91). Catalysed by cyclohexadienyl dehydratase: pheC (NCTC10937_01337); chorismate mutase / prephenate dehydratase: pheA.
Step 3: Phenylpyruvate <=> L-Phenylalanine. L-Phenylalanine + 2-Oxoglutarate <=> Phenylpyruvate + L-Glutamate (R00694, EC 2.6.1.57, 2.6.1.9). Catalysed by histidinol-phosphate aminotransferase: hisC (NCTC10937_01039), hisC2 (NCTC10937_03984); aromatic-amino-acid transaminase: tyrB_2 (NCTC10937_03332), tyrB_1 (NCTC10937_00065).

Tyrosine biosynthesis, chorismate => arogenate => tyrosine (module M00040, complete in this genome):
Step 1: Chorismate <=> Prephenate. Reaction R01715 (NCTC10937_04988, pheA), as in step 1 of module M00024.
Step 2: Prephenate => L-Arogenate. Oxaloacetate + L-Arogenate <=> L-Aspartate + Prephenate (R01731, EC 2.6.1.57). Catalysed by aromatic-amino-acid transaminase: tyrB_2, tyrB_1.
Step 3: L-Arogenate => L-Tyrosine. L-Arogenate + NAD+ <=> L-Tyrosine + CO2 + NADH + H+ (R00732, EC 1.3.1.43). Catalysed by cyclohexadieny/prephenate dehydrogenase / 3-phosphoshikimate 1-carboxyvinyltransferase: aroA_1.

Tyrosine biosynthesis, chorismate => HPP => tyrosine (module M00025, partly present):
Step 1: Chorismate <=> Prephenate. Reaction R01715 (NCTC10937_04988, pheA), as in step 1 of module M00024.
Step 2: Prephenate <=> 3-(4-Hydroxyphenyl)pyruvate. Prephenate + NAD+ <=> 3-(4-Hydroxyphenyl)pyruvate + CO2 + NADH + H+ (R01728, EC 1.3.1.12). Catalysed by cyclohexadieny/prephenate dehydrogenase / 3-phosphoshikimate 1-carboxyvinyltransferase: aroA_1.
Step 3: 3-(4-Hydroxyphenyl)pyruvate <=> L-Tyrosine. L-Tyrosine + 2-Oxoglutarate <=> 3-(4-Hydroxyphenyl)pyruvate + L-Glutamate (R00734, EC 2.6.1.57, 2.6.1.9). Catalysed by histidinol-phosphate aminotransferase: hisC, hisC2; aromatic-amino-acid transaminase: tyrB_2, tyrB_1.

Further reactions:
  L-Arogenate => L-Phenylalanine. L-Arogenate <=> L-Phenylalanine + H2O + CO2 (R00691, EC 4.2.1.51, 4.2.1.91). Catalysed by cyclohexadienyl dehydratase: pheC; chorismate mutase / prephenate dehydratase: pheA.
  3-Dehydroshikimate => 3,4-Dihydroxybenzoate. 3-Dehydroshikimate <=> 3,4-Dihydroxybenzoate + H2O (R01627, EC 4.2.1.118). Catalysed by 3-dehydroshikimate dehydratase: hpd (NCTC10937_03702).
  Shikimate <=> 3-Dehydroshikimate. Shikimate + PQQ <=> 3-Dehydroshikimate + PQQH2 (R02415, EC 1.1.5.8). Catalysed by quinate dehydrogenase (quinone): quiA (NCTC10937_02880).
  Shikimate <=> 3-Dehydroshikimate. Shikimate + NAD+ <=> 3-Dehydroshikimate + NADH + H+ (R06847, EC 1.1.1.24). Catalysed by quinate/shikimate dehydrogenase (NAD+): aroE_2 (NCTC10937_03700).
  Indoleglycerol phosphate <=> Indole. Indoleglycerol phosphate <=> Indole + D-Glyceraldehyde 3-phosphate (R02340, EC 4.2.1.20). Catalysed by tryptophan synthase alpha chain: trpA; tryptophan synthase beta chain: trpB.
  Indole => L-Tryptophan. L-Serine + Indole <=> L-Tryptophan + H2O (R00674, EC 4.2.1.20). Catalysed by tryptophan synthase alpha chain: trpA; tryptophan synthase beta chain: trpB.
  L-Phenylalanine => L-Tyrosine. Tetrahydrobiopterin + L-Phenylalanine + Oxygen <=> Dihydrobiopterin + L-Tyrosine + H2O (R01795, EC 1.14.16.1). Catalysed by phenylalanine-4-hydroxylase: phhA (NCTC10937_03882).
  Quinate <=> 3-Dehydroquinate. Quinate + NAD+ <=> 3-Dehydroquinate + NADH + H+ (R01872, EC 1.1.1.24). Catalysed by quinate/shikimate dehydrogenase (NAD+): aroE_2.
  Quinate <=> 3-Dehydroquinate. Quinate + PQQ <=> PQQH2 + 3-Dehydroquinate (R01873, EC 1.1.5.8). Catalysed by quinate dehydrogenase (quinone): quiA.

Compounds on the reference map, across all species:
Phosphoenolpyruvate; L-Tryptophan; L-Phenylalanine; L-Tyrosine; Anthranilate; 5-Phospho-alpha-D-ribose 1-diphosphate; Phenylpyruvate; 3,4-Dihydroxybenzoate; Chorismate; Prephenate; D-Erythrose 4-phosphate; Quinate; D-Fructose 1,6-bisphosphate; L-Aspartate 4-semialdehyde; Indole; Shikimate; 3-Hydroxybenzoate; L-Arogenate; 3-Dehydroquinate; D-Fructose 1-phosphate; 3-(4-Hydroxyphenyl)pyruvate; 5-O-(1-Carboxyvinyl)-3-phosphoshikimate; 1-(2-Carboxyphenylamino)-1-deoxy-D-ribulose 5-phosphate; 3-Dehydroshikimate; Shikimate 3-phosphate; Indoleglycerol phosphate; N-(5-Phospho-D-ribosyl)anthranilate; 2-Dehydro-3-deoxy-D-arabino-heptonate 7-phosphate; 6-Deoxy-5-ketofructose 1-phosphate; 2-Amino-3,7-dideoxy-D-threo-hept-6-ulosonic acid; L-Homophenylalanine; 2-Oxo-4-phenylbutyric acid; 2-Benzylmalic acid; 3-Benzylmalic acid; (4R,5R)-4,5-Dihydroxycyclohexa-1(6),2-diene-1-carboxylate

Modules complete in this genome:
  Shikimate pathway, phosphoenolpyruvate + erythrose-4P => chorismate (M00022)
  Tryptophan biosynthesis, chorismate => tryptophan (M00023)
  Phenylalanine biosynthesis, chorismate => phenylpyruvate => phenylalanine (M00024)
  Tyrosine biosynthesis, chorismate => arogenate => tyrosine (M00040)

Related pathways:
  Glycolysis / Gluconeogenesis; Pentose phosphate pathway; Ubiquinone and other terpenoid-quinone biosynthesis; Tyrosine metabolism; Phenylalanine metabolism; Benzoate degradation; Tryptophan metabolism; Carbon fixation by Calvin cycle; Folate biosynthesis
